Thermobispora bispora ZC4

Carbohydrate-active enzymes of this genome, by CAZy family (locus or protein name [GenBank protein]).
Taxonomy ID: 2006
Lineage: cellular organisms; Bacteria; Bacillati; Actinomycetota; Actinomycetes; Streptosporangiales; Streptosporangiaceae; Thermobispora
Glycoside Hydrolases (GH) in 50 proteins; GlycosylTransferases (GT) in 59 proteins; Polysaccharide Lyases (PL) in 4 proteins; Carbohydrate Esterases (CE) in 12 proteins; Auxiliary Activitys (AA) in 1 proteins; Carbohydrate-Binding Modules (CBM) in 28 proteins

GH1
  CYL17_15585 [QSI49097.1]
  CYL17_06135 [QSI47492.1]
  CYL17_14825 [QSI48974.1]
  CYL17_11445 [QSI48395.1]
  CYL17_11435 [QSI48393.1]
GH3
  CYL17_07455 [QSI47721.1]
  CYL17_10285 [QSI48190.1]
  CYL17_05855 [QSI47441.1]
GH3+CBM6
  CYL17_13955 [QSI48827.1]
  CYL17_13985 [QSI48832.1]
GH5
  CYL17_13525 [QSI48757.1]
GH5+CBM2
  CYL17_06560 [QSI47563.1]
GH6+CBM2
  CYL17_15920 [QSI49153.1]
GH10+CBM13
  CYL17_14955 [QSI48996.1]
GH10+CBM2
  CYL17_12695 [QSI48609.1]
GH11+CBM2
  CYL17_04125 [QSI47127.1]
GH12+CBM2
  CYL17_03680 [QSI49622.1]
GH13
  CYL17_16065 (TreS) [QSI49180.1]
  CYL17_16060 [QSI49179.1]
  CYL17_06305 (TreS) [QSI47519.1]
  CYL17_11380 [QSI48383.1]
GH15
  CYL17_11740 [QSI48451.1]
GH16+CBM6
  CYL17_06155 [QSI47496.1]
GH18
  CYL17_13325 [QSI48724.1]
GH20
  CYL17_00425 [QSI46498.1]
GH25
  CYL17_09780 [QSI48107.1]
GH26
  CYL17_17415 [QSI49414.1]
GH31
  CYL17_14005 (YicI) [QSI48836.1]
GH39
  CYL17_11600 [QSI48424.1]
  CYL17_11620 [QSI48428.1]
GH43+CBM91
  CYL17_13520 [QSI48756.1]
GH65
  CYL17_16210 [QSI49206.1]
GH74+CBM2
  CYL17_08020 [QSI49700.1]
GH115
  CYL17_03675 [QSI47054.1]
GH171
  CYL17_10325 [QSI48198.1]
GH176
  CYL17_16050 [QSI49177.1]
GH178
  CYL17_16150 [QSI49197.1]
GH184
  CYL17_16895 [QSI49894.1]
GHnc
  CYL17_13430 [QSI48740.1]
  CYL17_17000 [QSI49898.1]
  CYL17_12925 [QSI48654.1]
GT2
  CYL17_15000 [QSI49004.1]
  CYL17_13760 [QSI49827.1]
  CYL17_01850 [QSI46739.1]
  CYL17_15155 [QSI49031.1]
  CYL17_11025 [QSI48323.1]
  CYL17_05125 [QSI47307.1]
  CYL17_06350 [QSI47527.1]
  CYL17_05115 [QSI47305.1]
  CYL17_05600 [QSI47397.1]
  CYL17_10045 [QSI48150.1]
  CYL17_15150 [QSI49030.1]
  CYL17_17160 [QSI49370.1]
  CYL17_05700 [QSI47414.1]
  CYL17_17595 [QSI49909.1]
  CYL17_05535 [QSI47384.1]
  CYL17_06345 [QSI47526.1]
  CYL17_05120 [QSI47306.1]
  CYL17_05570 [QSI47391.1]
  CYL17_04500 [QSI47192.1]
GT4
  CYL17_02690 [QSI49600.1]
  CYL17_10865 [QSI48293.1]
  CYL17_05605 [QSI47398.1]
  CYL17_11995 [QSI48493.1]
  CYL17_12905 [QSI48650.1]
  CYL17_16045 [QSI49176.1]
  CYL17_04410 (MshA) [QSI47177.1]
  CYL17_00695 [QSI46541.1]
  CYL17_10890 [QSI48298.1]
  CYL17_12325 [QSI48552.1]
  CYL17_12555 (GlgA) [QSI48587.1]
  CYL17_14990 [QSI49003.1]
  CYL17_16140 [QSI49195.1]
  CYL17_10640 [QSI48251.1]
  CYL17_15110 [QSI49024.1]
  CYL17_05960 [QSI47459.1]
  CYL17_08440 [QSI47891.1]
  CYL17_09465 [QSI48055.1]
GT9
  CYL17_14970 [QSI48999.1]
  CYL17_14995 [QSI49853.1]
GT20
  CYL17_13390 [QSI48735.1]
  CYL17_00165 [QSI46452.1]
GT28
  CYL17_08955 (MurG) [QSI47979.1]
GT35
  CYL17_16055 [QSI49178.1]
GT39
  CYL17_17610 [QSI49910.1]
GT51
  CYL17_17255 [QSI49385.1]
  CYL17_02870 [QSI46914.1]
  CYL17_01525 [QSI46683.1]
GT81
  CYL17_11290 [QSI48369.1]
GT87
  CYL17_02030 [QSI46770.1]
GT119
  CYL17_08950 (FtsW) [QSI49718.1]
  CYL17_10440 (RodA) [QSI48214.1]
  CYL17_14240 (RodA) [QSI48877.1]
  CYL17_01940 [QSI46754.1]
GTnc
  CYL17_06340 [QSI47525.1]
  CYL17_02700 [QSI49601.1]
  CYL17_05575 [QSI47392.1]
  CYL17_15015 [QSI49007.1]
  CYL17_05110 [QSI47304.1]
  CYL17_02680 [QSI46881.1]
PL1
  CYL17_07380 [QSI47707.1]
PLnc
  CYL17_15815 [QSI49135.1]
CE1+CBM2
  CYL17_03875 [QSI47087.1]
  CYL17_05840 [QSI47438.1]
  CYL17_14950 [QSI48995.1]
CE4
  CYL17_05105 [QSI47303.1]
  CYL17_15615 [QSI49103.1]
CE7
  CYL17_11790 [QSI49784.1]
CE8
  CYL17_04175 [QSI47136.1]
CE9
  CYL17_05065 (NagA) [QSI47296.1]
CE14
  CYL17_17215 (McA) [QSI49378.1]
  CYL17_16950 [QSI49334.1]
  CYL17_05200 [QSI47321.1]
CE15+CBM2
  CYL17_15635 [QSI49107.1]
AA10+CBM2
  CYL17_07145 [QSI49679.1]
CBM2+GH18
  CYL17_16080 [QSI49183.1]
CBM2+GH48
  CYL17_12690 [QSI48608.1]
CBM2+GH6
  CYL17_15065 [QSI49016.1]
CBM2+GH62
  CYL17_09560 [QSI48067.1]
  CYL17_09745 [QSI48101.1]
CBM2+PL11
  CYL17_12075 [QSI48505.1]
CBM12+GH18
  CYL17_07045 [QSI47650.1]
CBM13+PL3
  CYL17_06035 [QSI49656.1]
CBM16+GH18
  CYL17_07040 [QSI47649.1]
CBM32
  CYL17_12140 [QSI48517.1]
CBM48+GH13
  CYL17_16075 (GlgB) [QSI49182.1]
  CYL17_13180 (GlgX) [QSI48701.1]